UDP-N-acetyl-alpha-D-glucosamine biosynthesis in Desulfuromusa kysingii

Class: Nucleotide-sugar biosynthesis. Proteins placed by automatic annotation (unreviewed entries).

Sub-pathway: UDP-N-acetyl-alpha-D-glucosamine from N-acetyl-alpha-D-glucosamine 1-phosphate
Step 1 of 1: UDP-N-acetylglucosamine diphosphorylase (EC 2.7.7.23); glucosamine-1-phosphate N-acetyltransferase (EC 2.3.1.157). Genes: glmU (SAMN05660420_03151, A0A1H4DYR1)
  N-acetyl-alpha-D-glucosamine 1-phosphate + UTP + H(+) = UDP-N-acetyl-alpha-D-glucosamine + diphosphate [RHEA:13509]
  alpha-D-glucosamine 1-phosphate + acetyl-CoA = N-acetyl-alpha-D-glucosamine 1-phosphate + CoA + H(+) [RHEA:13725]
